Sodium/Calcium exchangers

Organism: Mus musculus
Source: Reactome R-MMU-425561; GO: calcium ion transmembrane transport (GO:0070588)

Inferred computationally, by protein orthology, from the curated human pathway; names of forms and residue numbers follow that pathway's proteins.

Part of: Metal ion SLC transporters

References, PMID: 12734757, 17716241, 14770312

Steps (the source gives no order):

1. K+-independent Li+/Ca2+ exchanger transport
Equation: 4 Li+ [extracellular region] + Ca2+ [cytosol] -> 4 Li+ [cytosol] + Ca2+ [extracellular region]
Catalysed by: Slc8b1 [plasma membrane], calcium:monoatomic cation antiporter activity
Where:
  Li+ = lithium(1+)
References, PMID: 14625281, 15060069

2. SLC8A1,2,3 exchange 3Na+ for Ca2+
Equation: 3 Na+ [extracellular region] + Ca2+ [cytosol] -> 3 Na+ [cytosol] + Ca2+ [extracellular region]
Catalysed by: SLC8A1,2,3 [plasma membrane], calcium:sodium antiporter activity
Positive regulators: SRI [sarcoplasmic reticulum membrane]
Inhibited by: Calm1 [cytosol]
Where:
  SLC8A1,2,3 = any of SLC8A1, SLC8A2, SLC8A3
References, PMID: 12406570, 26421717, 20298697, 1374913, 8021246

3. SLC24A1-4 exchange extracellular 4Na+ for cytosolic Ca2+, K+
Equation: 4 Na+ [extracellular region] + K+ [cytosol] + Ca2+ [cytosol] -> K+ [extracellular region] + 4 Na+ [cytosol] + Ca2+ [extracellular region]
Catalysed by: SLC24A1-4 [plasma membrane], calcium, potassium:sodium antiporter activity
Where:
  SLC24A1-4 = any of Slc24a1, Slc24a2, Slc24a3, Slc24a4
References, PMID: 11294880, 16357253, 12379639, 10662833, 9856482

4. SLC24A5 exchanges cytosolic 4Na+ for Golgi luminal Ca2+, K+
Equation: Ca2+ [Golgi lumen] + 4 Na+ [cytosol] + K+ [Golgi lumen] -> 4 Na+ [Golgi lumen] + K+ [cytosol] + Ca2+ [cytosol]
Catalysed by: Slc24a5 [trans-Golgi network membrane], calcium, potassium:sodium antiporter activity
References, PMID: 18166528

Members (11): Calm1, Slc24a1, Slc24a2, Slc24a3, Slc24a4, Slc24a5, Slc8a1, Slc8a2, Slc8a3, Slc8b1, Sri